EMBL GEMs Acetobacter nitrogenifigens DSM 23921 LMG 23498: Glycerophospholipid metabolism
Organism: Acetobacter nitrogenifigens DSM 23921 LMG 23498
110 reactions and 16 genes.
The model file names no subsystems; reactions are grouped by the subsystem or pathway that their identifiers have in BiGG, VMH, KEGG or MetaCyc, so a group may be only a fragment of its pathway.

1. 2-acyl-glycerophospho-glycerol acyltransferase (n-C12:0)
   2-Acyl-sn-glycero-3-phosphoglycerol (n-C12:0) + ATP + Dodecanoate (n-C12:0) → AMP + Phosphatidylglycerol (didodecanoyl, n-C12:0) + Diphosphate  (cytosol)

2. Acyl-(acyl carrier protein):phosphate acyltransferase (C12:0)
   Dodecanoyl-ACP (n-C12:0ACP) + H+ + Phosphate → Acyl carrier protein + Dodecanoly-phosphate (n-C12:0)  (cytosol)
   Genes: WP_026397951.1 or (WP_006557907.1 and WP_026397951.1)

3. Acyl-phosphate:glycerol-3-phosphate acyltransferase (C12:0)
   Dodecanoly-phosphate (n-C12:0) + Glycerol 3-phosphate → 1-dodecanoyl-sn-glycerol 3-phosphate + H+ + Phosphate  (cytosol)
   Genes: WP_035376800.1

4. 1-tetradecanoyl-sn-glycerol 3-phosphate O-acyltransferase (n-C12:0), EC 2.3.1.51
   1-dodecanoyl-sn-glycerol 3-phosphate + Dodecanoyl-ACP (n-C12:0ACP) → Acyl carrier protein + 1,2-didodecanoyl-sn-glycerol 3-phosphate  (cytosol)
   Genes: WP_084440751.1

5. CDP-diacylglycerol synthetase (n-C12:0), EC 2.7.7.41
   CTP + H+ + 1,2-didodecanoyl-sn-glycerol 3-phosphate → CDP-1,2-didodecanoylglycerol + Diphosphate  (cytosol)
   Genes: WP_051291927.1

6. Phosphatidylglycerol synthase (n-C12:0), EC 2.7.8.5
   CDP-1,2-didodecanoylglycerol + Glycerol 3-phosphate → CMP + H+ + Phosphatidylglycerophosphate (didodecanoyl, n-C12:0)  (cytosol)
   Genes: WP_026398218.1

7. Phosphatidylserine syntase (n-C12:0), EC 2.7.8.8
   CDP-1,2-didodecanoylglycerol + L-Serine → CMP + H+ + Phosphatidylserine (didodecanoyl, n-C12:0)  (cytosol)
   Genes: WP_026396559.1

8. Phosphatidylserine decarboxylase (n-C12:0), EC 4.1.1.65
   H+ + Phosphatidylserine (didodecanoyl, n-C12:0) → CO2 + Phosphatidylethanolamine (didodecanoyl, n-C12:0)  (cytosol)

9. Acyl-(acyl carrier protein):phosphate acyltransferase (C14:0)
   H+ + Myristoyl-ACP (n-C14:0ACP) + Phosphate → Acyl carrier protein + Tetradecanoyl-phosphate (n-C14:0)  (cytosol)
   Genes: WP_026397951.1 or (WP_006557907.1 and WP_026397951.1)

10. Acyl-phosphate:glycerol-3-phosphate acyltransferase (C14:0)
   Glycerol 3-phosphate + Tetradecanoyl-phosphate (n-C14:0) → 1-tetradecanoyl-sn-glycerol 3-phosphate + H+ + Phosphate  (cytosol)
   Genes: WP_035376800.1

11. 1-tetradecanoyl-sn-glycerol 3-phosphate O-acyltransferase (n-C14:0), EC 2.3.1.51
   1-tetradecanoyl-sn-glycerol 3-phosphate + Myristoyl-ACP (n-C14:0ACP) → Acyl carrier protein + 1,2-ditetradecanoyl-sn-glycerol 3-phosphate  (cytosol)
   Genes: WP_084440751.1

12. CDP-diacylglycerol synthetase (n-C14:0), EC 2.7.7.41
   CTP + H+ + 1,2-ditetradecanoyl-sn-glycerol 3-phosphate → CDP-1,2-ditetradecanoylglycerol + Diphosphate  (cytosol)
   Genes: WP_051291927.1

13. Phosphatidylglycerol synthase (n-C14:0)
   CDP-1,2-ditetradecanoylglycerol + Glycerol 3-phosphate → CMP + H+ + Phosphatidylglycerophosphate (ditetradecanoyl, n-C14:0)  (cytosol)
   Genes: WP_026398218.1

14. Phosphatidylglycerol phosphate phosphatase (n-C14:0)
   H2O + Phosphatidylglycerophosphate (ditetradecanoyl, n-C14:0) → Phosphatidylglycerol (ditetradecanoyl, n-C14:0) + Phosphate  (cytosol)

15. Phosphatidylserine syntase (n-C14:0)
   CDP-1,2-ditetradecanoylglycerol + L-Serine → CMP + H+ + Phosphatidylserine (ditetradecanoyl, n-C14:0)  (cytosol)
   Genes: WP_026396559.1

16. Phosphatidylserine decarboxylase (n-C14:0)
   H+ + Phosphatidylserine (ditetradecanoyl, n-C14:0) → CO2 + Phosphatidylethanolamine (ditetradecanoyl, n-C14:0)  (cytosol)

17. Acyl-(acyl carrier protein):phosphate acyltransferase (C14:1)
   H+ + Phosphate + Cis-tetradec-7-enoyl-[acyl-carrier protein] (n-C14:1) → Acyl carrier protein + Tetradecanoyl-phosphate (n-C14:1)  (cytosol)
   Genes: WP_026397951.1 or (WP_006557907.1 and WP_026397951.1)

18. Acyl-phosphate:glycerol-3-phosphate acyltransferase (C14:1)
   Glycerol 3-phosphate + Tetradecanoyl-phosphate (n-C14:1) → 1-tetradec-7-enoyl-sn-glycerol 3-phosphate + H+ + Phosphate  (cytosol)
   Genes: WP_035376800.1

19. 1-tetradec-7-enoyl-sn-glycerol 3-phosphate O-acyltransferase (n-C14:1), EC 2.3.1.51
   1-tetradec-7-enoyl-sn-glycerol 3-phosphate + Cis-tetradec-7-enoyl-[acyl-carrier protein] (n-C14:1) → Acyl carrier protein + 1,2-ditetradec-7-enoyl-sn-glycerol 3-phosphate  (cytosol)
   Genes: WP_084440751.1

20. CDP-diacylglycerol synthetase (n-C14:1), EC 2.7.7.41
   CTP + H+ + 1,2-ditetradec-7-enoyl-sn-glycerol 3-phosphate → CDP-1,2-ditetradec-7-enoylglycerol + Diphosphate  (cytosol)
   Genes: WP_051291927.1

21. Phosphatidylglycerol synthase (n-C14:1)
   CDP-1,2-ditetradec-7-enoylglycerol + Glycerol 3-phosphate → CMP + H+ + Phosphatidylglycerophosphate (ditetradec-7-enoyl, n-C14:1)  (cytosol)
   Genes: WP_026398218.1

22. Phosphatidylglycerol phosphate phosphatase (n-C14:1)
   H2O + Phosphatidylglycerophosphate (ditetradec-7-enoyl, n-C14:1) → Phosphatidylglycerol (ditetradec-7-enoyl, n-C14:1) + Phosphate  (cytosol)

23. Acyl-(acyl carrier protein):phosphate acyltransferase (C16:0)
   H+ + Palmitoyl-ACP (n-C16:0ACP) + Phosphate → Acyl carrier protein + Hexadecanoyl-phosphate (n-C16:0)  (cytosol)
   Genes: WP_026397951.1 or (WP_006557907.1 and WP_026397951.1)

24. Acyl-phosphate:glycerol-3-phosphate acyltransferase (C16:0)
   Glycerol 3-phosphate + Hexadecanoyl-phosphate (n-C16:0) → 1-hexadecanoyl-sn-glycerol 3-phosphate + H+ + Phosphate  (cytosol)
   Genes: WP_035376800.1

25. 1-hexadecanoyl-sn-glycerol 3-phosphate O-acyltransferase (n-C16:0), EC 2.3.1.51
   1-hexadecanoyl-sn-glycerol 3-phosphate + Palmitoyl-ACP (n-C16:0ACP) → Acyl carrier protein + 1,2-dihexadecanoyl-sn-glycerol 3-phosphate  (cytosol)
   Genes: WP_051291796.1 or WP_084440751.1

26. CDP-diacylglycerol synthetase (n-C16:0), EC 2.7.7.41
   CTP + H+ + 1,2-dihexadecanoyl-sn-glycerol 3-phosphate → CDP-1,2-dihexadecanoylglycerol + Diphosphate  (cytosol)
   Genes: WP_051291927.1

27. CDPPT160
   CDP-1,2-dihexadecanoylglycerol + Myo-Inositol → CMP + H+ + Phosphatidyl 1D myo inositol  (cytosol)

28. Phosphatidylglycerol synthase (n-C16:0), EC 2.7.8.5
   CDP-1,2-dihexadecanoylglycerol + Glycerol 3-phosphate → CMP + H+ + Phosphatidylglycerophosphate (dihexadecanoyl, n-C16:0)  (cytosol)
   Genes: WP_026398218.1

29. Phosphatidylglycerol phosphate phosphatase (n-C16:0), EC 3.1.3.27
   H2O + Phosphatidylglycerophosphate (dihexadecanoyl, n-C16:0) → Phosphatidylglycerol (dihexadecanoyl, n-C16:0) + Phosphate  (cytosol)

30. Phosphatidylserine syntase (n-C16:0), EC 2.7.8.8
   CDP-1,2-dihexadecanoylglycerol + L-Serine → CMP + H+ + Phosphatidylserine (dihexadecanoyl, n-C16:0)  (cytosol)
   Genes: WP_026396559.1

31. Phosphatidylserine decarboxylase (n-C16:0), EC 4.1.1.65
   H+ + Phosphatidylserine (dihexadecanoyl, n-C16:0) → CO2 + Phosphatidylethanolamine (dihexadecanoyl, n-C16:0)  (cytosol)
   Genes: WP_026396558.1

32. Phosphatidate phosphatase (n-C16:0), EC 3.1.3.4
   H2O + 1,2-dihexadecanoyl-sn-glycerol 3-phosphate → 1,2-Diacyl-sn-glycerol (dihexadecanoyl, n-C16:0) + Phosphate  (cytosol)
   Genes: WP_026397495.1

33. Diacylglycerol kinase (n-C16:0), EC 2.7.1.107
   1,2-Diacyl-sn-glycerol (dihexadecanoyl, n-C16:0) + ATP → ADP + H+ + 1,2-dihexadecanoyl-sn-glycerol 3-phosphate  (cytosol)
   Genes: WP_084440495.1

34. Acyl-(acyl carrier protein):phosphate acyltransferase (C16:1)
   H+ + Cis-hexadec-9-enoyl-[acyl-carrier protein] (n-C16:1) + Phosphate → Acyl carrier protein + Hexadecanoyl-phosphate (n-C16:1)  (cytosol)
   Genes: WP_026397951.1 or (WP_006557907.1 and WP_026397951.1)

35. Acyl-phosphate:glycerol-3-phosphate acyltransferase (C16:1)
   Glycerol 3-phosphate + Hexadecanoyl-phosphate (n-C16:1) → 1-hexadec-9-enoyl-sn-glycerol 3-phosphate + H+ + Phosphate  (cytosol)
   Genes: WP_035376800.1

36. 1-hexadec-7-enoyl-sn-glycerol 3-phosphate O-acyltransferase (n-C16:1), EC 2.3.1.51
   1-hexadec-9-enoyl-sn-glycerol 3-phosphate + Cis-hexadec-9-enoyl-[acyl-carrier protein] (n-C16:1) → Acyl carrier protein + 1,2-dihexadec-9-enoyl-sn-glycerol 3-phosphate  (cytosol)
   Genes: WP_051291796.1 or WP_084440751.1

37. CDP-diacylglycerol synthetase (n-C16:1), EC 2.7.7.41
   CTP + H+ + 1,2-dihexadec-9-enoyl-sn-glycerol 3-phosphate → CDP-1,2-dihexadec-9-enoylglycerol + Diphosphate  (cytosol)
   Genes: WP_051291927.1

38. Phosphatidylglycerol synthase (n-C16:1), EC 2.7.8.5
   CDP-1,2-dihexadec-9-enoylglycerol + Glycerol 3-phosphate → CMP + H+ + Phosphatidylglycerophosphate (dihexadec-9-enoyl, n-C16:1)  (cytosol)
   Genes: WP_026398218.1

39. Phosphatidylglycerol phosphate phosphatase (n-C16:1), EC 3.1.3.27
   H2O + Phosphatidylglycerophosphate (dihexadec-9-enoyl, n-C16:1) → Phosphatidylglycerol (dihexadec-9-enoyl, n-C16:1) + Phosphate  (cytosol)

40. Acyl-(acyl carrier protein):phosphate acyltransferase (C18:0)
   H+ + Octadecanoyl-ACP (n-C18:0ACP) + Phosphate → Acyl carrier protein + Octadecanoyl-phosphate (n-C18:0)  (cytosol)
   Genes: WP_026397951.1 or (WP_006557907.1 and WP_026397951.1)

41. Acyl-phosphate:glycerol-3-phosphate acyltransferase (C18:0)
   Glycerol 3-phosphate + Octadecanoyl-phosphate (n-C18:0) → 1-octadecanoyl-sn-glycerol 3-phosphate + H+ + Phosphate  (cytosol)
   Genes: WP_035376800.1

42. 1-octadecanoyl-sn-glycerol 3-phosphate O-acyltransferase (n-C18:0), EC 2.3.1.51
   1-octadecanoyl-sn-glycerol 3-phosphate + Octadecanoyl-ACP (n-C18:0ACP) → Acyl carrier protein + 1,2-dioctadecanoyl-sn-glycerol 3-phosphate  (cytosol)
   Genes: WP_051291796.1 or WP_084440751.1

43. CDP-diacylglycerol synthetase (n-C18:0), EC 2.7.7.41
   CTP + H+ + 1,2-dioctadecanoyl-sn-glycerol 3-phosphate → CDP-1,2-dioctadecanoylglycerol + Diphosphate  (cytosol)
   Genes: WP_051291927.1

44. Phosphatidylglycerol synthase (n-C18:0), EC 2.7.8.5
   CDP-1,2-dioctadecanoylglycerol + Glycerol 3-phosphate → CMP + H+ + Phosphatidylglycerophosphate (dioctadecanoyl, n-C18:0)  (cytosol)
   Genes: WP_026398218.1

45. Phosphatidylglycerol phosphate phosphatase (n-C18:0), EC 3.1.3.27
   H2O + Phosphatidylglycerophosphate (dioctadecanoyl, n-C18:0) → Phosphatidylglycerol (dioctadecanoyl, n-C18:0) + Phosphate  (cytosol)

46. Phosphatidylserine syntase (n-C18:0), EC 2.7.8.8
   CDP-1,2-dioctadecanoylglycerol + L-Serine → CMP + H+ + Phosphatidylserine (dioctadecanoyl, n-C18:0)  (cytosol)
   Genes: WP_026396559.1

47. Phosphatidylserine decarboxylase (n-C18:0), EC 4.1.1.65
   H+ + Phosphatidylserine (dioctadecanoyl, n-C18:0) → CO2 + Phosphatidylethanolamine (dioctadecanoyl, n-C18:0)  (cytosol)
   Genes: WP_026396558.1

48. Acyl-(acyl carrier protein):phosphate acyltransferase (C18:1)
   H+ + Cis-octadec-11-enoyl-[acyl-carrier protein] (n-C18:1) + Phosphate → Acyl carrier protein + Octadecanoyl-phosphate (n-C18:1)  (cytosol)
   Genes: WP_026397951.1 or (WP_006557907.1 and WP_026397951.1)

49. Acyl-phosphate:glycerol-3-phosphate acyltransferase (C18:1)
   Glycerol 3-phosphate + Octadecanoyl-phosphate (n-C18:1) → 1-octadec-11-enoyl-sn-glycerol 3-phosphate + H+ + Phosphate  (cytosol)
   Genes: WP_035376800.1

50. 1-octadec-7-enoyl-sn-glycerol 3-phosphate O-acyltransferase (n-C18:1), EC 2.3.1.51
   1-octadec-11-enoyl-sn-glycerol 3-phosphate + Cis-octadec-11-enoyl-[acyl-carrier protein] (n-C18:1) → Acyl carrier protein + 1,2-dioctadec-11-enoyl-sn-glycerol 3-phosphate  (cytosol)
   Genes: WP_051291796.1 or WP_084440751.1

51. CDP-diacylglycerol synthetase (n-C18:1), EC 2.7.7.41
   CTP + H+ + 1,2-dioctadec-11-enoyl-sn-glycerol 3-phosphate → CDP-1,2-dioctadec-11-enoylglycerol + Diphosphate  (cytosol)
   Genes: WP_051291927.1

52. Phosphatidylglycerol synthase (n-C18:1), EC 2.7.8.5
   CDP-1,2-dioctadec-11-enoylglycerol + Glycerol 3-phosphate → CMP + H+ + Phosphatidylglycerophosphate (dioctadec-11-enoyl, n-C18:1)  (cytosol)
   Genes: WP_026398218.1

53. Phosphatidylglycerol phosphate phosphatase (n-C18:1), EC 3.1.3.27
   H2O + Phosphatidylglycerophosphate (dioctadec-11-enoyl, n-C18:1) → Phosphatidylglycerol (dioctadec-11-enoyl, n-C18:1) + Phosphate  (cytosol)

54. Phosphatidylserine syntase (n-C18:1), EC 2.7.8.8
   CDP-1,2-dioctadec-11-enoylglycerol + L-Serine → CMP + H+ + Phosphatidylserine (dioctadec-11-enoyl, n-C18:1)  (cytosol)
   Genes: WP_026396559.1

55. Phosphatidylserine decarboxylase (n-C18:1), EC 4.1.1.65
   H+ + Phosphatidylserine (dioctadec-11-enoyl, n-C18:1) → CO2 + Phosphatidylethanolamine (dioctadec-11-enoyl, n-C18:1)  (cytosol)

56. Diacylglycerol kinase (n-C12:0)
   1,2-Diacyl-sn-glycerol (didodecanoyl, n-C12:0) + ATP → ADP + H+ + 1,2-didodecanoyl-sn-glycerol 3-phosphate  (cytosol)
   Genes: WP_084440495.1

57. Diacylglycerol kinase (n-C14:0)
   1,2-Diacyl-sn-glycerol (ditetradecanoyl, n-C14:0) + ATP → ADP + H+ + 1,2-ditetradecanoyl-sn-glycerol 3-phosphate  (cytosol)
   Genes: WP_084440495.1

58. Diacylglycerol kinase (n-C14:1)
   1,2-Diacyl-sn-glycerol (ditetradec-7-enoyl, n-C14:1) + ATP → ADP + H+ + 1,2-ditetradec-7-enoyl-sn-glycerol 3-phosphate  (cytosol)
   Genes: WP_084440495.1

59. Diacylglycerol kinase (n-C16:1)
   1,2-Diacyl-sn-glycerol (dihexadec-9-enoyl, n-C16:1) + ATP → ADP + H+ + 1,2-dihexadec-9-enoyl-sn-glycerol 3-phosphate  (cytosol)
   Genes: WP_084440495.1

60. Diacylglycerol kinase (n-C18:0)
   1,2-Diacyl-sn-glycerol (dioctadecanoyl, n-C18:0) + ATP → ADP + H+ + 1,2-dioctadecanoyl-sn-glycerol 3-phosphate  (cytosol)
   Genes: WP_084440495.1

61. Diacylglycerol kinase (n-C18:1)
   1,2-Diacyl-sn-glycerol (dioctadec-11-enoyl, n-C18:1) + ATP → ADP + H+ + 1,2-dioctadec-11-enoyl-sn-glycerol 3-phosphate  (cytosol)
   Genes: WP_084440495.1

62. Lysophospholipase L2 (2-acylglycerophosphoethanolamine, n-C16:0), EC 3.1.1.5
   2-Acyl-sn-glycero-3-phosphoethanolamine (n-C16:0) + H2O → Sn-Glycero-3-phosphoethanolamine + H+ + Hexadecanoate (n-C16:0)  (cytosol)
   Genes: WP_084440317.1

63. Glycerophosphodiester phosphodiesterase (Glycerophosphoethanolamine), EC 3.1.4.46
   Sn-Glycero-3-phosphoethanolamine + H2O → Ethanolamine + Glycerol 3-phosphate + H+  (cytosol)
   Genes: WP_026396671.1

64. Glycerol-3-phosphate dehydrogenase (NAD), EC 1.1.1.94
   Glycerol 3-phosphate + NAD+ ⇌ Dihydroxyacetone phosphate + H+ + NADH  (cytosol)
   Genes: WP_026397972.1

65. Glycerol-3-phosphate dehydrogenase (NADP), EC 1.1.1.94
   Dihydroxyacetone phosphate + H+ + NADPH → Glycerol 3-phosphate + NADP+  (cytosol)
   Genes: WP_026397972.1

66. Lysophospholipase L2 (2-acylglycerophosphoethanolamine, n-C18:0), EC 3.1.1.5
   2-Acyl-sn-glycero-3-phosphoethanolamine (n-C18:0) + H2O → Sn-Glycero-3-phosphoethanolamine + H+ + Octadecanoate (n-C18:0)  (cytosol)
   Genes: WP_084440317.1

67. Lysophospholipase L2 (2-acylglycerophosphoglycerol, n-C14:1)
   2-Acyl-sn-glycero-3-phosphoglycerol (n-C14:1) + H2O → Glycerophosphoglycerol + H+ + Tetradecenoate (n-C14:1)  (cytosol)

68. Glycerophosphodiester phosphodiesterase (Glycerophosphoglycerol), EC 3.1.4.46
   Glycerophosphoglycerol + H2O → Glycerol + Glycerol 3-phosphate + H+  (cytosol)
   Genes: WP_026396671.1

69. 2-acyl-glycerophospho-ethanolamine acyltransferase (n-C14:1)
   2-Acyl-sn-glycero-3-phosphoethanolamine (n-C14:1) + ATP + Tetradecenoate (n-C14:1) → AMP + Phosphatidylethanolamine (ditetradec-7-enoyl, n-C14:1) + Diphosphate  (cytosol)

70. Phosphatidylglycerol phosphate phosphatase (periplasm, n-C14:0), EC 3.1.3.27
   H2O + Phosphatidylglycerophosphate (didodecanoyl, n-C12:0) → Phosphatidylglycerol (didodecanoyl, n-C12:0) + Phosphate  (periplasm)

71. Cardiolipin synthase (periplasmic, n-C12:0)
   2 Phosphatidylglycerol (didodecanoyl, n-C12:0) ⇌ Cardiolipin (tetradodecanoyl, n-C12:0) + Glycerol  (periplasm)
   Genes: WP_026397173.1 or WP_051292028.1

72. Cardiolipin hydrolase (periplasm, n-C12:0)
   Cardiolipin (tetradodecanoyl, n-C12:0) + H2O → H+ + 1,2-didodecanoyl-sn-glycerol 3-phosphate + Phosphatidylglycerol (didodecanoyl, n-C12:0)  (periplasm)

73. Phosphatidate phosphatase (periplasmic, n-C12:0)
   H2O + 1,2-didodecanoyl-sn-glycerol 3-phosphate → 1,2-Diacyl-sn-glycerol (didodecanoyl, n-C12:0) + Phosphate  (periplasm)

74. Phospholipase A1 (phosphatidylglycerol, n-C12:0) (periplasm)
   H2O + Phosphatidylglycerol (didodecanoyl, n-C12:0) → 2-Acyl-sn-glycero-3-phosphoglycerol (n-C12:0) + Dodecanoate (n-C12:0) + H+  (periplasm)

75. Cardiolipin synthase (periplasmic, n-C14:0)
   2 Phosphatidylglycerol (ditetradecanoyl, n-C14:0) ⇌ Cardiolipin (tetratetradecanoyl, n-C14:0) + Glycerol  (periplasm)
   Genes: WP_026397173.1 or WP_051292028.1

76. Cardiolipin hydrolase (periplasm, n-C14:0)
   Cardiolipin (tetratetradecanoyl, n-C14:0) + H2O → H+ + 1,2-ditetradecanoyl-sn-glycerol 3-phosphate + Phosphatidylglycerol (ditetradecanoyl, n-C14:0)  (periplasm)

77. Phosphatidate phosphatase (periplasmic, n-C14:0)
   H2O + 1,2-ditetradecanoyl-sn-glycerol 3-phosphate → 1,2-Diacyl-sn-glycerol (ditetradecanoyl, n-C14:0) + Phosphate  (periplasm)

78. Cardiolipin synthase (periplasmic, n-C14:1)
   2 Phosphatidylglycerol (ditetradec-7-enoyl, n-C14:1) ⇌ Cardiolipin (tetratetradec-7-enoyl, n-C14:1) + Glycerol  (periplasm)
   Genes: WP_026397173.1 or WP_051292028.1

79. Cardiolipin hydrolase (periplasm, n-C14:1)
   Cardiolipin (tetratetradec-7-enoyl, n-C14:1) + H2O → H+ + 1,2-ditetradec-7-enoyl-sn-glycerol 3-phosphate + Phosphatidylglycerol (ditetradec-7-enoyl, n-C14:1)  (periplasm)

80. Phosphatidate phosphatase (periplasmic, n-C14:1)
   H2O + 1,2-ditetradec-7-enoyl-sn-glycerol 3-phosphate → 1,2-Diacyl-sn-glycerol (ditetradec-7-enoyl, n-C14:1) + Phosphate  (periplasm)

81. Phospholipase A1 (phosphatidylglycerol, n-C14:1) (periplasm)
   H2O + Phosphatidylglycerol (ditetradec-7-enoyl, n-C14:1) → 2-Acyl-sn-glycero-3-phosphoglycerol (n-C14:1) + H+ + Tetradecenoate (n-C14:1)  (periplasm)

82. Cardiolipin synthase (periplasmic, n-C16:0)
   2 Phosphatidylglycerol (dihexadecanoyl, n-C16:0) ⇌ Cardiolipin (tetrahexadecanoyl, n-C16:0) + Glycerol  (periplasm)
   Genes: WP_026397173.1 or WP_051292028.1

83. Cardiolipin hydrolase (periplasm, n-C16:0)
   Cardiolipin (tetrahexadecanoyl, n-C16:0) + H2O → H+ + 1,2-dihexadecanoyl-sn-glycerol 3-phosphate + Phosphatidylglycerol (dihexadecanoyl, n-C16:0)  (periplasm)

84. Phosphatidate phosphatase (periplasmic, n-C16:0), EC 3.1.3.4
   H2O + 1,2-dihexadecanoyl-sn-glycerol 3-phosphate → 1,2-Diacyl-sn-glycerol (dihexadecanoyl, n-C16:0) + Phosphate  (periplasm)

85. Cardiolipin synthase (periplasmic, n-C16:1)
   2 Phosphatidylglycerol (dihexadec-9-enoyl, n-C16:1) ⇌ Cardiolipin (tetrahexadec-9-enoyl, n-C16:1) + Glycerol  (periplasm)
   Genes: WP_026397173.1 or WP_051292028.1

86. Cardiolipin hydrolase (periplasm, n-C16:1)
   Cardiolipin (tetrahexadec-9-enoyl, n-C16:1) + H2O → H+ + 1,2-dihexadec-9-enoyl-sn-glycerol 3-phosphate + Phosphatidylglycerol (dihexadec-9-enoyl, n-C16:1)  (periplasm)

87. Phosphatidate phosphatase (periplasmic, n-C16:1)
   H2O + 1,2-dihexadec-9-enoyl-sn-glycerol 3-phosphate → 1,2-Diacyl-sn-glycerol (dihexadec-9-enoyl, n-C16:1) + Phosphate  (periplasm)

88. Phospholipase A2 (phosphatidate, n-C16:1) (periplasm)
   H2O + 1,2-dihexadec-9-enoyl-sn-glycerol 3-phosphate → 1-hexadec-9-enoyl-sn-glycerol 3-phosphate + H+ + Hexadecenoate (n-C16:1)  (periplasm)

89. Lysophospholipase L1 (2-acylglycerophosphotidate, n-C16:1) (periplasm)
   1-hexadec-9-enoyl-sn-glycerol 3-phosphate + H2O → Glycerol 3-phosphate + H+ + Hexadecenoate (n-C16:1)  (periplasm)

90. Cardiolipin synthase (periplasmic, n-C18:0)
   2 Phosphatidylglycerol (dioctadecanoyl, n-C18:0) ⇌ Cardiolipin (tetraoctadecanoyl, n-C18:0) + Glycerol  (periplasm)
   Genes: WP_026397173.1 or WP_051292028.1

91. Cardiolipin hydrolase (periplasm, n-C18:0)
   Cardiolipin (tetraoctadecanoyl, n-C18:0) + H2O → H+ + 1,2-dioctadecanoyl-sn-glycerol 3-phosphate + Phosphatidylglycerol (dioctadecanoyl, n-C18:0)  (periplasm)

92. Phosphatidate phosphatase (periplasmic, n-C18:0)
   H2O + 1,2-dioctadecanoyl-sn-glycerol 3-phosphate → 1,2-Diacyl-sn-glycerol (dioctadecanoyl, n-C18:0) + Phosphate  (periplasm)

93. Cardiolipin synthase (periplasmic, n-C18:1)
   2 Phosphatidylglycerol (dioctadec-11-enoyl, n-C18:1) ⇌ Cardiolipin (tetraoctadec-11-enoyl, n-C18:1) + Glycerol  (periplasm)
   Genes: WP_026397173.1 or WP_051292028.1

94. Cardiolipin hydrolase (periplasm, n-C18:1)
   Cardiolipin (tetraoctadec-11-enoyl, n-C18:1) + H2O → H+ + 1,2-dioctadec-11-enoyl-sn-glycerol 3-phosphate + Phosphatidylglycerol (dioctadec-11-enoyl, n-C18:1)  (periplasm)

95. Phosphatidate phosphatase (periplasmic, n-C18:1)
   H2O + 1,2-dioctadec-11-enoyl-sn-glycerol 3-phosphate → 1,2-Diacyl-sn-glycerol (dioctadec-11-enoyl, n-C18:1) + Phosphate  (periplasm)

96. Phospholipase A2 (phosphatidate, n-C18:1) (periplasm)
   H2O + 1,2-dioctadec-11-enoyl-sn-glycerol 3-phosphate → 1-octadec-11-enoyl-sn-glycerol 3-phosphate + H+ + Octadecenoate (n-C18:1)  (periplasm)

97. Lysophospholipase L1 (2-acylglycerophosphotidate, n-C18:1) (periplasm)
   1-octadec-11-enoyl-sn-glycerol 3-phosphate + H2O → Glycerol 3-phosphate + H+ + Octadecenoate (n-C18:1)  (periplasm)

98. Phosphatidylglycerol phosphate phosphatase (periplasm, n-C14:0)
   H2O + Phosphatidylglycerophosphate (ditetradecanoyl, n-C14:0) → Phosphatidylglycerol (ditetradecanoyl, n-C14:0) + Phosphate  (periplasm)

99. Phosphatidylglycerol phosphate phosphatase (periplasm, n-C14:1)
   H2O + Phosphatidylglycerophosphate (ditetradec-7-enoyl, n-C14:1) → Phosphatidylglycerol (ditetradec-7-enoyl, n-C14:1) + Phosphate  (periplasm)

100. Phosphatidylglycerol phosphate phosphatase (periplasm, n-C16:0), EC 3.1.3.27
   H2O + Phosphatidylglycerophosphate (dihexadecanoyl, n-C16:0) → Phosphatidylglycerol (dihexadecanoyl, n-C16:0) + Phosphate  (periplasm)

101. Phosphatidylglycerol phosphate phosphatase (periplasm, n-C16:1), EC 3.1.3.27
   H2O + Phosphatidylglycerophosphate (dihexadec-9-enoyl, n-C16:1) → Phosphatidylglycerol (dihexadec-9-enoyl, n-C16:1) + Phosphate  (periplasm)

102. Phosphatidylglycerol phosphate phosphatase (periplasm, n-C18:0), EC 3.1.3.27
   H2O + Phosphatidylglycerophosphate (dioctadecanoyl, n-C18:0) → Phosphatidylglycerol (dioctadecanoyl, n-C18:0) + Phosphate  (periplasm)

103. Phosphatidylglycerol phosphate phosphatase (periplasm, n-C18:1), EC 3.1.3.27
   H2O + Phosphatidylglycerophosphate (dioctadec-11-enoyl, n-C18:1) → Phosphatidylglycerol (dioctadec-11-enoyl, n-C18:1) + Phosphate  (periplasm)

104. Phospholipase A1 (phosphatidylethanolamine, n-C14:1) (periplasm)
   H2O + Phosphatidylethanolamine (ditetradec-7-enoyl, n-C14:1) → 2-Acyl-sn-glycero-3-phosphoethanolamine (n-C14:1) + H+ + Tetradecenoate (n-C14:1)  (periplasm)

105. Phospholipase A1 (phosphatidylethanolamine, n-C16:0) (periplasm), EC 3.1.1.32
   H2O + Phosphatidylethanolamine (dihexadecanoyl, n-C16:0) → 2-Acyl-sn-glycero-3-phosphoethanolamine (n-C16:0) + H+ + Hexadecanoate (n-C16:0)  (periplasm)

106. Phospholipase A1 (phosphatidylethanolamine, n-C18:0) (periplasm), EC 3.1.1.32
   H2O + Phosphatidylethanolamine (dioctadecanoyl, n-C18:0) → 2-Acyl-sn-glycero-3-phosphoethanolamine (n-C18:0) + H+ + Octadecanoate (n-C18:0)  (periplasm)

107. Phospholipase A2 (phosphatidylethanolamine, n-C12:0) (periplasm)
   H2O + Phosphatidylethanolamine (didodecanoyl, n-C12:0) → 1-Acyl-sn-glycero-3-phosphoethanolamine (n-C12:0) + Dodecanoate (n-C12:0) + H+  (periplasm)

108. Lysophospholipase L1 (2-acylglycerophosphoethanolamine, n-C12:0) (periplasm)
   1-Acyl-sn-glycero-3-phosphoethanolamine (n-C12:0) + H2O → Dodecanoate (n-C12:0) + Sn-Glycero-3-phosphoethanolamine + H+  (periplasm)

109. Phospholipase A2 (phosphatidylethanolamine, n-C14:0) (periplasm)
   H2O + Phosphatidylethanolamine (ditetradecanoyl, n-C14:0) → 1-Acyl-sn-glycero-3-phosphoethanolamine (n-C14:0) + H+ + Tetradecanoate (n-C14:0)  (periplasm)

110. Lysophospholipase L1 (2-acylglycerophosphoethanolamine, n-C14:0) (periplasm)
   1-Acyl-sn-glycero-3-phosphoethanolamine (n-C14:0) + H2O → Sn-Glycero-3-phosphoethanolamine + H+ + Tetradecanoate (n-C14:0)  (periplasm)

Genes: WP_026397951.1, WP_006557907.1, WP_084440751.1, WP_051291796.1, WP_035376800.1, WP_026397173.1, WP_051292028.1, WP_084440495.1, WP_051291927.1, WP_026397972.1, WP_026396671.1, WP_084440317.1, WP_026397495.1, WP_026398218.1, WP_026396558.1, WP_026396559.1